DNA replication in Leishmania enriettii

Class: Genetic information processing. Proteins placed by automatic annotation (unreviewed entries).

Member: ribonucleoside-diphosphate reductase (EC 1.17.4.1). Genes: CUR178_04446 (A0A836KI27)
  a 2'-deoxyribonucleoside 5'-diphosphate + [thioredoxin]-disulfide + H2O = a ribonucleoside 5'-diphosphate + [thioredoxin]-dithiol [RHEA:23252]
